Organism: Onishia taeanensis. Proteins placed by automatic annotation (unreviewed entries).

Sub-pathway: succinate from succinyl-CoA (ligase route)
Step 1 of 1: succinate--CoA ligase (ADP-forming) (EC 6.2.1.5); succinate--CoA ligase (GDP-forming) (EC 6.2.1.4). Genes: sucC (SAMN05216571_108110, A0A1G7T198), sucD (SAMN05216571_108109, A0A1G7T3A9)
  succinate + ATP + CoA = succinyl-CoA + ADP + phosphate [RHEA:17661]
  GTP + succinate + CoA = succinyl-CoA + GDP + phosphate [RHEA:22120]

Sub-pathway: fumarate from succinate (eukaryal route)
Step 1 of 1: succinate dehydrogenase (EC 1.3.5.1). Genes: SAMN05216571_108115 (A0A1G7T1F9)
  a quinone + succinate = fumarate + a quinol [RHEA:40523]

Sub-pathway: (S)-malate from fumarate
Step 1 of 1: fumarate hydratase (EC 4.2.1.2). Genes: fumC (SAMN05216571_11256, A0A1G7TYV8)
  (S)-malate = fumarate + H2O [RHEA:12460]

Sub-pathway: oxaloacetate from (S)-malate (quinone route)
Step 1 of 1: malate dehydrogenase (quinone) (EC 1.1.5.4). Genes: SAMN05216571_101182 (A0A1G7N1J5), mqo (SAMN05216571_102382, A0A1G7PKU8)
  (S)-malate + a quinone = a quinol + oxaloacetate [RHEA:46012]

Sub-pathway: isocitrate from oxaloacetate
Step 1 of 2: citrate synthase (unknown stereospecificity) (EC 2.3.3.16); citrate (Si)-synthase (EC 2.3.3.1). Genes: SAMN05216571_108118 (A0A1G7T2H4)
  oxaloacetate + acetyl-CoA + H2O = citrate + CoA + H(+) [RHEA:16845]
Step 1 of 2: citrate synthase (unknown stereospecificity) (EC 2.3.3.16); citrate (Si)-synthase (EC 2.3.3.1); 2-methylcitrate synthase (EC 2.3.3.5). Genes: SAMN05216571_101515 (A0A1G7NM27)
  oxaloacetate + acetyl-CoA + H2O = citrate + CoA + H(+) [RHEA:16845]
  propanoyl-CoA + oxaloacetate + H2O = (2S,3S)-2-methylcitrate + CoA + H(+) [RHEA:23780]
Step 2 of 2: aconitate hydratase (EC 4.2.1.3). Genes: SAMN05216571_10231 (A0A1G7NZB2)
  citrate = D-threo-isocitrate [RHEA:10336]
Step 2 of 2: aconitate hydratase (EC 4.2.1.3); 2-methylisocitrate dehydratase (EC 4.2.1.99). Genes: SAMN05216571_11934 (A0A1G7V6I4)
  citrate = D-threo-isocitrate [RHEA:10336]
  (2S,3R)-3-hydroxybutane-1,2,3-tricarboxylate = 2-methyl-cis-aconitate + H2O [RHEA:17941]

Not placed at a step:
Other members. Genes: SAMN05216571_108116 (A0A1G7T3F5)

Pathway: tricarboxylic acid cycle (carbohydrate metabolism) in Onishia taeanensis.
